# CDRT15P3
Organism: Homo sapiens
Evidence: text mining, prediction, high-throughput screens or automatic expansion of pathway diagrams; not curated as such by hand
Identifier: P0DPF6
Protein name: Putative uncharacterized protein CDRT15P3

Text-mined or predicted regulation:
1. Transcription factors without a cited paper, each regulates transcription of CDRT15P3: EP300, GATA2, JUN [ENCODE-distal]